L-homocysteine biosynthesis in Micavibrio aeruginosavorus ARL-13

Class: Amino-acid biosynthesis. Proteins placed by automatic annotation (unreviewed entries).

Sub-pathway: L-homocysteine from S-adenosyl-L-homocysteine
Step 1 of 1: adenosylhomocysteinase (EC 3.13.2.1). Genes: ahcY (MICA_131, G2KMU1)
  S-adenosyl-L-homocysteine + H2O = L-homocysteine + adenosine [RHEA:21708]
